EMBL GEMs Leisingera daeponensis DSM 23529: Tyrosine, Tryptophan, and Phenylalanine Metabolism
Organism: Leisingera daeponensis DSM 23529
20 reactions and 28 genes.
The model file names no subsystems; reactions are grouped by the subsystem or pathway that their identifiers have in BiGG, VMH, KEGG or MetaCyc, so a group may be only a fragment of its pathway.

reaction | equation | compartment | EC | gene rule | PMID
3-deoxy-D-arabino-heptulosonate 7-phosphate synthetase | D-Erythrose 4-phosphate + H2O + Phosphoenolpyruvate -> 2-Dehydro-3-deoxy-D-arabino-heptonate 7-phosphate + Phosphate | cytosol | 2.5.1.54 | WP_008553612.1 or WP_027244898.1 | -
3-dehydroquinate synthase | 2-Dehydro-3-deoxy-D-arabino-heptonate 7-phosphate -> 3-Dehydroquinate + Phosphate | cytosol | 4.2.3.4 | WP_027243802.1 | -
3-dehydroquinate dehydratase, irreversible | 3-Dehydroquinate -> 3-Dehydroshikimate + H2O | cytosol | 4.2.1.10 | WP_027243950.1 | -
Shikimate dehydrogenase | 3-Dehydroshikimate + H+ + Nicotinamide adenine dinucleotide phosphate - reduced <-> Nicotinamide adenine dinucleotide phosphate + Shikimate | cytosol | 1.1.1.282 | WP_027245214.1 | -
Shikimate kinase | ATP + Shikimate -> ADP + H+ + Shikimate 5-phosphate | cytosol | 2.7.1.71 | WP_027243801.1 | -
3-phosphoshikimate 1-carboxyvinyltransferase | Phosphoenolpyruvate + Shikimate 5-phosphate <-> 5-O-(1-Carboxyvinyl)-3-phosphoshikimate + Phosphate | cytosol | 2.5.1.19 | WP_027245564.1 | -
Chorismate synthase | 5-O-(1-Carboxyvinyl)-3-phosphoshikimate -> Chorismate + Phosphate | cytosol | 4.2.3.5 | WP_027245155.1 | -
Anthranilate synthase | Chorismate + L-Glutamine -> Anthranilate + L-Glutamate + H+ + Pyruvate | cytosol | 4.1.3.27 | WP_027243957.1 and WP_027243959.1 | -
Anthranilate phosphoribosyltransferase | Anthranilate + 5-Phospho-alpha-D-ribose 1-diphosphate -> Diphosphate + N-(5-Phospho-D-ribosyl)anthranilate | cytosol | 2.4.2.18 | WP_008554551.1 | -
Phosphoribosylanthranilate isomerase (irreversible) | N-(5-Phospho-D-ribosyl)anthranilate -> 1-(2-Carboxyphenylamino)-1-deoxy-D-ribulose 5-phosphate | cytosol | 5.3.1.24 | WP_027245523.1 | -
Indole-3-glycerol-phosphate synthase | 1-(2-Carboxyphenylamino)-1-deoxy-D-ribulose 5-phosphate + H+ -> C'-(3-Indolyl)-glycerol 3-phosphate + CO2 + H2O | cytosol | 4.1.1.48 | WP_008556883.1 | -
Tryptophan synthase (indoleglycerol phosphate) | C'-(3-Indolyl)-glycerol 3-phosphate + L-Serine -> Glyceraldehyde 3-phosphate + H2O + L-Tryptophan | cytosol | 4.2.1.20 | WP_008555201.1 and WP_027245524.1 | -
Tryptophan synthase (indoleglycerol phosphate) | C'-(3-Indolyl)-glycerol 3-phosphate -> Glyceraldehyde 3-phosphate + Indole | cytosol | 4.2.1.20 | WP_008555201.1 | -
Tryptophan synthase (indole) | Indole + L-Serine -> H2O + L-Tryptophan | cytosol | 4.2.1.20 | WP_027245524.1 | -
Phenylalanine transaminase | 2-Oxoglutarate + L-Phenylalanine <-> L-Glutamate + Phenylpyruvate | cytosol | 2.6.1.9 | WP_008555961.1 or WP_008556769.1 or WP_027243825.1 or WP_027243955.1 or WP_027244250.1 or WP_027244372.1 or WP_027244376.1 or WP_027244469.1 or WP_027244572.1 or WP_027244824.1 or WP_027244945.1 | -
Tyrosine transaminase | 2-Oxoglutarate + L-Tyrosine <-> 3-(4-Hydroxyphenyl)pyruvate + L-Glutamate | cytosol | 2.6.1.1, 2.6.1.5, 2.6.1.57 | WP_027243825.1 or WP_027243955.1 or WP_027244250.1 or WP_027244372.1 or WP_027244376.1 or WP_027244469.1 or WP_027244824.1 or WP_027244945.1 | -
Chorismate mutase | Chorismate -> Prephenate | cytosol | 5.4.99.5 | WP_027244682.1 | -
Prephenate dehydrogenase | Nicotinamide adenine dinucleotide + Prephenate -> 3-(4-Hydroxyphenyl)pyruvate + CO2 + Nicotinamide adenine dinucleotide - reduced | cytosol | 1.3.1.12 | WP_027244468.1 or WP_027245564.1 | -
Prephenate dehydratase | H+ + Prephenate -> CO2 + H2O + Phenylpyruvate | cytosol | 4.2.1.91 | WP_027244682.1 | -
Indole 3 pyruvate decarboxylase | H+ + Indolepyruvate <-> CO2 + Indole 3 acetaldehyde | cytosol | 4.1.1.74 | - | -